Fructose and mannose metabolism - Borrelia turicatae
KEGG pathway btu00051
Organism: Borrelia turicatae (Prokaryotes > Bacteria > Spirochaetota > Borrelia)
Genes are placed on KEGG's reference pathway by orthology. The organism may not use every step.
Class: Metabolism > Carbohydrate metabolism

[GDP-Man biosynthesis, Fru-6P => GDP-Man (module M01000, partly present)]
Step 1: D-Fructose 6-phosphate <=> D-Mannose 6-phosphate. D-Mannose 6-phosphate <=> D-Fructose 6-phosphate (R00772, EC 5.3.1.8). Catalysed by mannose-6-phosphate isomerase: BT0407.
Step 2: D-Mannose 6-phosphate <=> D-Mannose 1-phosphate (R01818, EC 5.4.2.8). Catalysed by phosphomannomutase: BT0835.
Step 3: D-Mannose 1-phosphate => GDP-mannose. Reaction R00885. No gene is listed for this step.

[Further reactions]
D-Fructose 6-phosphate => D-Fructose 1,6-bisphosphate. ATP + D-Fructose 6-phosphate <=> ADP + D-Fructose 1,6-bisphosphate (R00756, EC 2.7.1.11). Catalysed by 6-phosphofructokinase 1: BT0727.
D-Fructose 6-phosphate <=> D-Fructose 1,6-bisphosphate. Diphosphate + D-Fructose 6-phosphate <=> Orthophosphate + D-Fructose 1,6-bisphosphate (R00764, EC 2.7.1.90). Catalysed by diphosphate-dependent phosphofructokinase: BT0020.
D-Fructose 1,6-bisphosphate <=> D-Glyceraldehyde 3-phosphate. D-Fructose 1,6-bisphosphate <=> Glycerone phosphate + D-Glyceraldehyde 3-phosphate (R01068, EC 4.1.2.13). Catalysed by fructose-bisphosphate aldolase, class II: BT0445.
D-Glyceraldehyde 3-phosphate <=> Glycerone phosphate (R01015, EC 5.3.1.1). Catalysed by triosephosphate isomerase (TIM): BT0055.
D-Fructose 1-phosphate <=> Glycerone phosphate + D-Glyceraldehyde (R02568, EC 4.1.2.13). Catalysed by fructose-bisphosphate aldolase, class II: BT0445.
D-Fructose 1-phosphate => D-Fructose 1,6-bisphosphate. ATP + D-Fructose 1-phosphate <=> ADP + D-Fructose 1,6-bisphosphate (R13203, EC 2.7.1.56). Catalysed by 1-phosphofructokinase: BT0630.
D-Fructose => D-Fructose 1-phosphate. Protein N(pi)-phospho-L-histidine + D-Fructose <=> Protein histidine + D-Fructose 1-phosphate (R03232, EC 2.7.1.202). Catalysed by fructose PTS system EIIBC or EIIC component: BT0408, BT0629.
